Pathway: Riboflavin metabolism - Methylibium sp. Pch-M
KEGG pathway metp00740
Organism: Methylibium sp. Pch-M (Prokaryotes > Bacteria > Betaproteobacteria > Methylibium)
Derived from the reference map by orthology, which does not show that the pathway is active here.
Only part of this genome's gene assignments is listed here.
Class: Metabolism > Metabolism of cofactors and vitamins

[Riboflavin biosynthesis, plants and bacteria, GTP => riboflavin/FMN/FAD (module M00125, complete in this genome)]
1) GTP => 2,5-Diamino-6-(5-phospho-D-ribosylamino)pyrimidin-4(3H)-one. GTP + 4 H2O <=> Formate + 2,5-Diamino-6-(5-phospho-D-ribosylamino)pyrimidin-4(3H)-one + 2 Orthophosphate (R00425, EC 3.5.4.25). Catalysed by 3,4-dihydroxy 2-butanone 4-phosphate synthase / GTP cyclohydrolase II: ribB (C1M51_14005).
2) 2,5-Diamino-6-(5-phospho-D-ribosylamino)pyrimidin-4(3H)-one => 5-Amino-6-(5'-phosphoribosylamino)uracil. 2,5-Diamino-6-(5-phospho-D-ribosylamino)pyrimidin-4(3H)-one + H2O <=> 5-Amino-6-(5'-phosphoribosylamino)uracil + Ammonia (R03459, EC 3.5.4.26). Catalysed by diaminohydroxyphosphoribosylaminopyrimidine deaminase / 5-amino-6-(5-phosphoribosylamino)uracil reductase: ribD (C1M51_14015).
3) 5-Amino-6-(5'-phosphoribosylamino)uracil => 5-Amino-6-(5'-phospho-D-ribitylamino)uracil. 5-Amino-6-(5'-phospho-D-ribitylamino)uracil + NADP+ <=> 5-Amino-6-(5'-phosphoribosylamino)uracil + NADPH + H+ (R03458, EC 1.1.1.193). Catalysed by diaminohydroxyphosphoribosylaminopyrimidine deaminase / 5-amino-6-(5-phosphoribosylamino)uracil reductase: ribD.
4) 5-Amino-6-(5'-phospho-D-ribitylamino)uracil => 5-Amino-6-(1-D-ribitylamino)uracil. 5-Amino-6-(5'-phospho-D-ribitylamino)uracil + H2O <=> 5-Amino-6-(1-D-ribitylamino)uracil + Orthophosphate (R07280, EC 3.1.3.104). Catalysed by FMN hydrolase / 5-amino-6-(5-phospho-D-ribitylamino)uracil phosphatase: C1M51_16045.
5) New starting compound: D-Ribulose 5-phosphate => L-3,4-Dihydroxybutan-2-one 4-phosphate. D-Ribulose 5-phosphate <=> L-3,4-Dihydroxybutan-2-one 4-phosphate + Formate (R07281, EC 4.1.99.12). Catalysed by 3,4-dihydroxy 2-butanone 4-phosphate synthase / GTP cyclohydrolase II: ribB.
6) 5-Amino-6-(1-D-ribitylamino)uracil + L-3,4-Dihydroxybutan-2-one 4-phosphate => 6,7-Dimethyl-8-(D-ribityl)lumazine. 5-Amino-6-(1-D-ribitylamino)uracil + L-3,4-Dihydroxybutan-2-one 4-phosphate <=> 6,7-Dimethyl-8-(D-ribityl)lumazine + 2 H2O + Orthophosphate (R04457, EC 2.5.1.78). Catalysed by 6,7-dimethyl-8-ribityllumazine synthase: C1M51_14000.
7) 6,7-Dimethyl-8-(D-ribityl)lumazine => Riboflavin. 2 6,7-Dimethyl-8-(D-ribityl)lumazine <=> Riboflavin + 5-Amino-6-(1-D-ribitylamino)uracil (R00066, EC 2.5.1.9). Catalysed by riboflavin synthase: C1M51_14010.
8) Riboflavin => FMN. ATP + Riboflavin <=> ADP + FMN (R00549, EC 2.7.1.26). Catalysed by riboflavin kinase / FMN adenylyltransferase: C1M51_04835.
9) FMN => FAD. ATP + FMN <=> Diphosphate + FAD (R00161, EC 2.7.7.2). Catalysed by riboflavin kinase / FMN adenylyltransferase: C1M51_04835.

[Further reactions]
* FMN => Riboflavin. FMN + H2O <=> Riboflavin + Orthophosphate (R00548, EC 3.1.3.102). Catalysed by FMN hydrolase / 5-amino-6-(5-phospho-D-ribitylamino)uracil phosphatase: C1M51_16045.
* Dimethylallyl phosphate + Reduced FMN => Prenylated FMNH2. Dimethylallyl phosphate + Reduced FMN <=> Prenylated FMNH2 + Orthophosphate (R11225, EC 2.5.1.129). Catalysed by flavin prenyltransferase: C1M51_11765.
* FMN => Reduced FMN. Reduced FMN + NADP+ <=> FMN + NADPH + H+ (R05706, EC 1.5.1.38). Catalysed by FMN reductase: ssuE (C1M51_16955).
* Dimethylallyl diphosphate => Dimethylallyl phosphate. Dimethylallyl diphosphate + H2O <=> Dimethylallyl phosphate + Orthophosphate (R12896, EC 3.6.1.-). Catalysed by ADP-ribose diphosphatase: C1M51_01125.

[Modules complete in this genome]
* Riboflavin biosynthesis, plants and bacteria, GTP => riboflavin/FMN/FAD (M00125)
